A KEGG organism pathway
Organism: Williamsoniiplasma somnilux (Prokaryotes > Bacteria > Mycoplasmatota > Williamsoniiplasma)
The steps and any description are KEGG's general ones. This genome's genes are matched to them by orthology.

Reactions
* Cys-Gly => Glycine + L-Cysteine. Cys-Gly + H2O <=> L-Cysteine + Glycine (R00899, EC 3.4.11.1). Catalysed by leucyl aminopeptidase: pepA (ESOMN_v1c01170).
* R-S-Cysteinylglycine => S-Substituted L-cysteine + Glycine. R-S-Cysteinylglycine + H2O <=> S-Substituted L-cysteine + Glycine (R04951, EC 3.4.11.1). Catalysed by leucyl aminopeptidase: pepA.

This pathway is Glutathione metabolism - Williamsoniiplasma somnilux.
KEGG pathway esx00480
Class: Metabolism > Metabolism of other amino acids
